Pathway: Phosphonate and phosphinate metabolism - Pseudonocardia broussonetiae
KEGG pathway pbro00440
Organism: Pseudonocardia broussonetiae (Prokaryotes > Bacteria > Actinomycetota > Pseudonocardia)
Projected from a reference pathway through KEGG orthologs, so not all of it need apply to this organism.
Class: Metabolism > Metabolism of other amino acids

Natural products containing carbon-phosphorous bonds, so-called C-P compounds, are derivatives of phosphonate and phosphinate with substitution of alkyl group for hydrogen of phosphorus-hydrogen bonds. C-P compounds have been found in many organisms, but only protists and bacteria, mostly Actinobacteria, have biosynthetic capacity. A common reaction in the biosynthetic pathway is C-P bond forming reaction from phosphoenolpyruvate (PEP) to phosphonopyruvate (PnPy) catalyzed by PEP phosphomutase. 2-Aminoethylphosphonate (AEP) is the most abundant C-P compound in the natural world. AEP derivatives include phosphonoprotein, phosphonoglycan, and phosphonolipid. Other known C-P compounds are bioactive substances used in medicine (antibiotics) and agriculture (herbicide) such as fosfomycin, FR-33289, rhizocticin, and bialaphos.

Reactions:
- N-Monomethyl-2-aminoethylphosphonate => Phosphonoacetaldehyde. N-Monomethyl-2-aminoethylphosphonate + Oxygen + H2O <=> Phosphonoacetaldehyde + Methylamine + Hydrogen peroxide (R13384, EC 1.5.3.27). Catalysed by 2-(methylaminoethyl)phosphonate oxidase: HOP40_29495.
- 2-Aminoethylphosphonate => Phosphonoacetaldehyde. 2-Aminoethylphosphonate + Oxygen + H2O <=> Phosphonoacetaldehyde + Ammonia + Hydrogen peroxide (R13389, EC 1.5.3.27). Catalysed by 2-(methylaminoethyl)phosphonate oxidase: HOP40_29495.
